Organism: Panicum hallii
Source: MapMan bin assignment (PLAZA 5.0)

Doa10 E3 ligase complex (4):
Pahal.4G072600, Pahal.4G295600, Pahal.6G000200, Pahal.9G490900

MapMan bin: Protein homeostasis > ubiquitin-proteasome system > N-degron pathways > Ac/N-degron pathway
Identifier: 19.2.1.1
Parent bin: Protein homeostasis > ubiquitin-proteasome system > N-degron pathways
Child terms with annotated genes: Protein homeostasis > ubiquitin-proteasome system > N-degron pathways > Ac/N-degron pathway > Doa10 E3 ubiquitin ligase complex (4)
